Organism: Jiangella anatolica. Proteins placed by automatic annotation (unreviewed entries).

Member: dTDP-4-dehydrorhamnose 3,5-epimerase (EC 5.1.3.13). Genes: rfbC (C1I92_25440, A0A2W2AZF6)
  dTDP-4-dehydro-6-deoxy-alpha-D-glucose = dTDP-4-dehydro-beta-L-rhamnose [RHEA:16969]
Other members. Genes: rfbD (C1I92_31280, A0A2W2BGJ5)

Pathway: dTDP-L-rhamnose biosynthesis (carbohydrate biosynthesis) in Jiangella anatolica.
